# Various types of N-glycan biosynthesis - Loxodonta africana (African savanna elephant)
KEGG pathway lav00513
Organism: Loxodonta africana (African savanna elephant) (Eukaryotes > Animals > Mammals > Proboscidea)
The steps and any description are KEGG's general ones. This genome's genes are matched to them by orthology.
Class: Metabolism > Glycan biosynthesis and metabolism

Reactions
- (Glc)3 (GlcNAc)2 (Man)9 (PP-Dol)1 + Protein asparagine => Dolichyl diphosphate + (Glc)3 (GlcNAc)2 (Man)9 (Asn)1. Protein asparagine + G00008 <=> Dolichyl diphosphate + G00009 (R05976, EC 2.4.99.18). Catalysed by dolichyl-diphosphooligosaccharide---protein glycosyltransferase subunit 4: OST4 (100653938), 100655750; dolichyl-diphosphooligosaccharide---protein glycosyltransferase: STT3A (100658795), STT3B (100667133); dolichyl-diphosphooligosaccharide---protein glycosyltransferase subunit 1 (ribophorin I): RPN1 (100673763); dolichyl-diphosphooligosaccharide---protein glycosyltransferase subunit 2 (ribophorin II): RPN2 (100674620); dolichyl-diphosphooligosaccharide---protein glycosyltransferase subunit DAD1/OST2: DAD1 (100668954); dolichyl-diphosphooligosaccharide---protein glycosyltransferase subunit DDOST/WBP1: DDOST (100669768); dolichyl-diphosphooligosaccharide---protein glycosyltransferase subunit MAGT1/TUSC3: TUSC3 (100655650), MAGT1 (100657254); oligosaccharyltransferase complex subunit OSTC: OSTC (100659912); transmembrane protein 258: TMEM258 (100653784); dolichyl-diphosphooligosaccharide--protein glycosyltransferase subunit KCP2: KRTCAP2 (100666477).
- (GlcNAc)2 (Man)9 (Asn)1 => (GlcNAc)2 (Man)8 (Asn)1. H2O + G00011 <=> D-Mannose + G10694 (R06722, EC 3.2.1.209). Catalysed by endoplasmic reticulum Man9GlcNAc2 1,2-alpha-mannosidase: MAN1B1 (100664627), 100670902.
- (GlcNAc)2 (Man)8 (Asn)1 => (GlcNAc)2 (Man)5 (Asn)1. G10694 + 3 H2O <=> G00012 + 3 D-Mannose (R12479, EC 3.2.1.113). Catalysed by mannosyl-oligosaccharide alpha-1,2-mannosidase: MAN1A2 (100657059), MAN1A1 (100658532), MAN1C1 (100671581).
- (GlcNAc)2 (Man)5 (Asn)1 => (GlcNAc)3 (Man)5 (Asn)1. UDP-N-acetyl-D-glucosamine + G00012 <=> UDP + G00013 (R05983, EC 2.4.1.101). Catalysed by alpha-1,3-mannosyl-glycoprotein beta-1,2-N-acetylglucosaminyltransferase: MGAT1 (100676752).
- (GlcNAc)3 (Man)5 (Asn)1 => (GlcNAc)3 (Man)3 (Asn)1. G00013 + 2 H2O <=> G00014 + 2 alpha-D-Mannose (R05984, EC 3.2.1.114). Catalysed by alpha-mannosidase II: MAN2A1 (100669338), MAN2A2 (100671385).
- (GlcNAc)3 (Man)3 (Asn)1 => (GlcNAc)4 (Man)3 (Asn)1. UDP-N-acetyl-D-glucosamine + G00014 <=> UDP + G00015 (R05985, EC 2.4.1.143). Catalysed by alpha-1,6-mannosyl-glycoprotein beta-1,2-N-acetylglucosaminyltransferase: MGAT2 (100670034).
- (GlcNAc)4 (Man)3 (Asn)1 => Core fucose. GDP-L-fucose + G00015 <=> GDP + Core fucose (R05988, EC 2.4.1.68). Catalysed by glycoprotein 6-alpha-L-fucosyltransferase: FUT8 (100657054).
- Core fucose => (Gal)2 (GlcNAc)4 (LFuc)1 (Man)3 (Asn)1. 2 UDP-D-galactose + Core fucose <=> 2 UDP + G00017 (R05989, EC 2.4.1.38). Catalysed by beta-1,4-galactosyltransferase 1: B4GALT1 (100659897); beta-1,4-galactosyltransferase 2: B4GALT2 (100657659); beta-1,4-galactosyltransferase 3: 100666904, B4GALT3 (100671768).
- (GlcNAc)3 (Man)3 (Asn)1 => (GlcNAc)3 (LFuc)1 (Man)3 (Asn)1. GDP-L-fucose + G00014 <=> GDP + G10770 (R09319, EC 2.4.1.68). Catalysed by glycoprotein 6-alpha-L-fucosyltransferase: FUT8.
- (Gal)1 (GlcNAc)3 (LFuc)1 (Man)3 (Asn)1 => (Gal)1 (GlcNAc)2 (LFuc)1 (Man)3 (Asn)1. G13057 + H2O <=> N-Acetyl-D-glucosamine + G13058 (R09323, EC 3.2.1.52). Catalysed by hexosaminidase: HEXD (100671876).
- UDP-N-acetyl-D-glucosamine + N-Acetyl-D-glucosaminyldiphosphodolichol <=> UDP + N,N'-Chitobiosyldiphosphodolichol (R05970, EC 2.4.1.141). Catalysed by beta-1,4-N-acetylglucosaminyltransferase: ALG13 (100668269); beta-1,4-N-acetylglucosaminyltransferase: ALG14 (100660224), 111752896.
- GDP-D-mannose + N,N'-Chitobiosyldiphosphodolichol <=> GDP + G00003 (R05972, EC 2.4.1.142). Catalysed by beta-1,4-mannosyltransferase: ALG1 (100667810).
- GDP-D-mannose + G00003 <=> GDP + G00004 (R05973, EC 2.4.1.132). Catalysed by alpha-1,3/alpha-1,6-mannosyltransferase: ALG2 (100655996).
- UDP-N-acetyl-D-glucosamine + G00015 <=> UDP + G00020 (R05987, EC 2.4.1.145). Catalysed by alpha-1,3-mannosylglycoprotein beta-1,4-N-acetylglucosaminyltransferase A/B: MGAT4A (100654425), 100675337, MGAT4B (100675622), MGAT4D (104845954).
- G00005 + GDP-D-mannose <=> G10526 + GDP (R06127, EC 2.4.1.131). Catalysed by alpha-1,2-mannosyltransferase: ALG11 (100672340).
- G10526 + GDP-D-mannose <=> G00006 + GDP (R06128, EC 2.4.1.131). Catalysed by alpha-1,2-mannosyltransferase: ALG11.
- GDP-D-mannose + G00004 <=> GDP + G00005 (R06238, EC 2.4.1.257). Catalysed by alpha-1,3/alpha-1,6-mannosyltransferase: ALG2.
- Dolichyl phosphate D-mannose + G00006 <=> Dolichyl phosphate + G10595 (R06258, EC 2.4.1.258). Catalysed by alpha-1,3-mannosyltransferase: ALG3 (100674341).
- Dolichyl phosphate D-mannose + G10596 <=> Dolichyl phosphate + G10597 (R06260, EC 2.4.1.260). Catalysed by alpha-1,6-mannosyltransferase: ALG12 (100661791).
- Dolichyl phosphate D-mannose + G10597 <=> Dolichyl phosphate + G00007 (R06261, EC 2.4.1.261). Catalysed by alpha-1,2-mannosyltransferase: ALG9 (100663818).

Interactions and regulation (reference wiring, genes placed by orthology)
- MAN1B1/100670902 [MAN1B] is linked to MAN1A2/MAN1A1/MAN1C1 (relation type not given).
- MAN1A2/MAN1A1/MAN1C1 is linked to MGAT1 (relation type not given).
- MGAT1 is linked to MAN2A1/MAN2A2 (relation type not given).
- MAN2A1/MAN2A2 is linked to MGAT2 (relation type not given).

Other genes on the map
- ST3GAL3 (100668469): CMP-N-acetylneuraminate-beta-1,4-galactoside alpha-2,3-sialyltransferase isoform X1 [K00781; EC 2.4.3.6]
- B4GALNT3 (100665318): beta-1,4-N-acetylgalactosaminyltransferase 3 [K09656; EC 2.4.1.244]
- B4GALNT4 (100656658): beta-1,4-N-acetylgalactosaminyltransferase 4 [K09657; EC 2.4.1.244]
- CHST8 (100663352): carbohydrate 4-sulfotransferase 8 [K09672; EC 2.8.2.-]
- CHST9 (100676399): carbohydrate 4-sulfotransferase 9 [K09673; EC 2.8.2.-]
- HEXA (100661361): beta-hexosaminidase subunit alpha isoform X2 [K12373; EC 3.2.1.52]
- HEXB (100666725): beta-hexosaminidase subunit beta [K12373; EC 3.2.1.52]
- MGAT4C (100654846): alpha-1,3-mannosylglycoprotein beta-1,4-N-acetylglucosaminyltransferase C [K13748; EC 2.4.1.201, 2.4.1.145]
- 104845928: alpha-1,3-mannosylglycoprotein beta-1,4-N-acetylglucosaminyltransferase C [K13748; EC 2.4.1.201, 2.4.1.145]

Modules complete in this genome
- N-glycosylation by oligosaccharyltransferase (M00072)
